# Protein modification > phosphorylation > CMGC protein kinase superfamily > CDK protein kinase families > protein kinase (CDKD/CDK7)

Organism: Beta vulgaris subsp. vulgaris
Source: MapMan bin assignment (MapMan store resource 534)

Genes assigned to this bin (1):
- bv5_112070_reoj

Identifier: 18.4.3.1.4
Parent bin: Protein modification > phosphorylation > CMGC protein kinase superfamily > CDK protein kinase families
